Organism: Phyllostachys edulis
Source: MapMan bin assignment (PLAZA 5.0)

Genes assigned to this bin (5):
PH02Gene31939, PH02Gene34784, PH02Gene34786, PH02Gene34787, PH02Gene51427

MapMan bin: Protein biosynthesis > translation initiation > Pre-Initiation Complex (PIC) module > eIF3 mRNA-to-PIC binding complex > component eIF3b
Identifier: 17.4.1.3.2
Parent bin: Protein biosynthesis > translation initiation > Pre-Initiation Complex (PIC) module > eIF3 mRNA-to-PIC binding complex
